Fertilization

Organism: Dictyostelium discoideum
Source: Reactome R-DDI-1187000; GO: single fertilization (GO:0007338)

Inferred computationally, by protein orthology, from the curated human pathway; names of forms and residue numbers follow that pathway's proteins.

References, PMID: 12479616, 16467268

Part of: Reproduction
Sub-pathways:
- Sperm Motility And Taxes

Participating genes (sub-pathways included) (3): DDB_G0275169, kcnma1, potA